A KEGG organism pathway
Organism: Gluconobacter japonicus (Prokaryotes > Bacteria > Alphaproteobacteria > Gluconobacter)
Genes are placed on KEGG's reference pathway by orthology. The organism may not use every step.
Only part of this genome's gene assignments is listed here.

## Genes
dnaE (ACQW08_03575): DNA polymerase III subunit alpha [K02337; EC 2.7.7.7]
dnaN (ACQW08_03990): DNA polymerase III subunit beta [K02338; EC 2.7.7.7]
dnaQ (ACQW08_08170): DNA polymerase III subunit epsilon [K02342; EC 2.7.7.7]
mutS (ACQW08_08585): DNA mismatch repair protein MutS [K03555]
mutL (ACQW08_11785): DNA mismatch repair protein MutL [K03572]
recJ (ACQW08_10505): single-stranded-DNA-specific exonuclease [K07462; EC 3.1.-.-]

Name of this pathway: Mismatch repair - Gluconobacter japonicus
KEGG pathway gjo03430
Class: Genetic Information Processing > Replication and repair

DNA mismatch repair (MMR) is a highly conserved biological pathway that plays a key role in maintaining genomic stability. MMR corrects DNA mismatches generated during DNA replication, thereby preventing mutations from becoming permanent in dividing cells. MMR also suppresses homologous recombination and was recently shown to play a role in DNA damage signaling. Defects in MMR are associated with genome-wide instability, predisposition to certain types of cancer including HNPCC, resistance to certain chemotherapeutic agents, and abnormalities in meiosis and sterility in mammalian systems. The Escherichia coli MMR pathway has been extensively studied and is well characterized. In E. coli, the mismatch-activated MutS-MutL-ATP complex licenses MutH to incise the nearest unmethylated GATC sequence. UvrD and an exonuclease generate a gap. This gap is filled by pol III and DNA ligase. The GATC sites are then methylated by Dam. Several human MMR proteins have been identified based on their homology to E. coli MMR proteins. These include human homologs of MutS and MutL. Although E. coli MutS and MutL proteins are homodimers, human MutS and MutL homologs are heterodimers. The role of hemimethylated dGATC sites as a signal for strand discrimination is not conserved from E. coli to human. Human MMR is presumed to be nick-directed in vivo, and is thought to discriminate daughter and template strands using a strand-specific nick.
